EMBL GEMs Pedobacter arcticus A12: Tyrosine, Tryptophan, and Phenylalanine Metabolism
Organism: Pedobacter arcticus A12
19 reactions and 18 genes.
The model file names no subsystems; reactions are grouped by the subsystem or pathway that their identifiers have in BiGG, VMH, KEGG or MetaCyc, so a group may be only a fragment of its pathway.

reaction | equation | compartment | EC | gene rule | PMID
3-deoxy-D-arabino-heptulosonate 7-phosphate synthetase | D-Erythrose 4-phosphate + H2O + Phosphoenolpyruvate => 2-Dehydro-3-deoxy-D-arabino-heptonate 7-phosphate + Phosphate | cytosol | 2.5.1.54 | WP_017259389.1 | -
3-dehydroquinate synthase | 2-Dehydro-3-deoxy-D-arabino-heptonate 7-phosphate => 3-Dehydroquinate + Phosphate | cytosol | 4.2.3.4 | WP_017259385.1 or WP_017259592.1 | -
3-dehydroquinate dehydratase, irreversible | 3-Dehydroquinate => 3-Dehydroshikimate + H2O | cytosol | 4.2.1.10 | WP_017259318.1 | -
Shikimate dehydrogenase | 3-Dehydroshikimate + H+ + Nicotinamide adenine dinucleotide phosphate - reduced <=> Nicotinamide adenine dinucleotide phosphate + Shikimate | cytosol | 1.1.1.282 | WP_017257207.1 | -
Shikimate kinase | ATP + Shikimate => ADP + H+ + Shikimate 5-phosphate | cytosol | 2.7.1.71 | WP_017259592.1 | -
3-phosphoshikimate 1-carboxyvinyltransferase | Phosphoenolpyruvate + Shikimate 5-phosphate <=> 5-O-(1-Carboxyvinyl)-3-phosphoshikimate + Phosphate | cytosol | 2.5.1.19 | WP_017259390.1 | -
Chorismate synthase | 5-O-(1-Carboxyvinyl)-3-phosphoshikimate => Chorismate + Phosphate | cytosol | 4.2.3.5 | WP_017259391.1 | -
Anthranilate synthase | Chorismate + L-Glutamine => Anthranilate + L-Glutamate + H+ + Pyruvate | cytosol | 4.1.3.27 | WP_017258570.1 or WP_017260262.1 or (WP_017260262.1 and WP_017260264.1) | -
Anthranilate phosphoribosyltransferase | Anthranilate + 5-Phospho-alpha-D-ribose 1-diphosphate => Diphosphate + N-(5-Phospho-D-ribosyl)anthranilate | cytosol | 2.4.2.18 | WP_017258570.1 or WP_017260262.1 | -
Phosphoribosylanthranilate isomerase (irreversible) | N-(5-Phospho-D-ribosyl)anthranilate => 1-(2-Carboxyphenylamino)-1-deoxy-D-ribulose 5-phosphate | cytosol | 5.3.1.24 | WP_017258569.1 | -
Indole-3-glycerol-phosphate synthase | 1-(2-Carboxyphenylamino)-1-deoxy-D-ribulose 5-phosphate + H+ => C'-(3-Indolyl)-glycerol 3-phosphate + CO2 + H2O | cytosol | 4.1.1.48 | WP_017260265.1 | -
Tryptophan synthase (indoleglycerol phosphate) | C'-(3-Indolyl)-glycerol 3-phosphate + L-Serine => Glyceraldehyde 3-phosphate + H2O + L-Tryptophan | cytosol | 4.2.1.20 | WP_017258567.1 or (WP_017258567.1 and WP_017258568.1) | -
Tryptophan synthase (indoleglycerol phosphate) | C'-(3-Indolyl)-glycerol 3-phosphate => Glyceraldehyde 3-phosphate + Indole | cytosol | 4.2.1.20 | WP_017258567.1 | -
Tryptophan synthase (indole) | Indole + L-Serine => H2O + L-Tryptophan | cytosol | 4.2.1.20 | WP_017258568.1 | -
Phenylalanine transaminase | 2-Oxoglutarate + L-Phenylalanine <=> L-Glutamate + Phenylpyruvate | cytosol | 2.6.1.9 | WP_017258295.1 or WP_017259612.1 or WP_040540532.1 | -
Tyrosine transaminase | 2-Oxoglutarate + L-Tyrosine <=> 3-(4-Hydroxyphenyl)pyruvate + L-Glutamate | cytosol | 2.6.1.1, 2.6.1.5, 2.6.1.57 | WP_017258295.1 or WP_040540532.1 | -
Chorismate mutase | Chorismate => Prephenate | cytosol | 5.4.99.5 | WP_017259388.1 or WP_017259389.1 | -
Prephenate dehydrogenase | Nicotinamide adenine dinucleotide + Prephenate => 3-(4-Hydroxyphenyl)pyruvate + CO2 + Nicotinamide adenine dinucleotide - reduced | cytosol | 1.3.1.12 | - | -
Prephenate dehydratase | H+ + Prephenate => CO2 + H2O + Phenylpyruvate | cytosol | 4.2.1.91 | WP_017259388.1 | -

Genes: WP_017258570.1, WP_017260262.1, WP_017260264.1, WP_017259388.1, WP_017259389.1, WP_017259391.1, WP_017259385.1, WP_017259592.1, WP_017259318.1, WP_017260265.1, WP_017258295.1, WP_017259612.1, WP_040540532.1, WP_017258569.1, WP_017259390.1, WP_017257207.1, WP_017258567.1, WP_017258568.1